Nicotinate and nicotinamide metabolism - Streptomyces cyanogenus
KEGG pathway scyg00760
Organism: Streptomyces cyanogenus (Prokaryotes > Bacteria > Actinomycetota > Streptomyces)
The steps and any description are KEGG's general ones. This genome's genes are matched to them by orthology.
Class: Metabolism > Metabolism of cofactors and vitamins

## NAD biosynthesis, aspartate => quinolinate => NAD (module M00115, complete in this genome)
1) L-Aspartate => Iminoaspartate. L-Aspartate + Oxygen <=> Iminoaspartate + Hydrogen peroxide (R00481, EC 1.4.3.16). Catalysed by L-aspartate oxidase: nadB1 (S1361_22125).
2) Iminoaspartate => Quinolinate. Quinolinate + 2 H2O + Orthophosphate <=> Iminoaspartate + Glycerone phosphate (R04292, EC 2.5.1.72). Catalysed by quinolinate synthase: nadA (S1361_11875).
3) Quinolinate => Nicotinate D-ribonucleotide. Nicotinate D-ribonucleotide + Diphosphate + CO2 <=> Quinolinate + 5-Phospho-alpha-D-ribose 1-diphosphate (R03348, EC 2.4.2.19). Catalysed by nicotinate-nucleotide pyrophosphorylase (carboxylating): nadC (S1361_22130).
4) Nicotinate D-ribonucleotide <=> Deamino-NAD+. ATP + Nicotinate D-ribonucleotide <=> Diphosphate + Deamino-NAD+ (R03005, EC 2.7.7.18). Catalysed by nicotinate-nucleotide adenylyltransferase: nadD (S1361_14120).
5) Deamino-NAD+ => NAD+. ATP + Deamino-NAD+ + L-Glutamine + H2O <=> AMP + Diphosphate + NAD+ + L-Glutamate (R00257, EC 6.3.5.1). Catalysed by NAD+ synthase (glutamine-hydrolysing): nadE (S1361_21520).

## Further reactions
  Succinate semialdehyde => Succinate. Succinate semialdehyde + NAD+ + H2O <=> Succinate + NADH + H+ (R00713, EC 1.2.1.16). Catalysed by succinate-semialdehyde dehydrogenase / glutarate-semialdehyde dehydrogenase: gabD1 (S1361_06185), gabD2 (S1361_23865).
  Succinate semialdehyde => Succinate. Succinate semialdehyde + NADP+ + H2O <=> Succinate + NADPH + H+ (R00714, EC 1.2.1.16, 1.2.1.79). Catalysed by succinate-semialdehyde dehydrogenase / glutarate-semialdehyde dehydrogenase: gabD1, gabD2.
  Nicotinate D-ribonucleotide <=> Nicotinate. Nicotinate D-ribonucleotide + Diphosphate + ADP + Orthophosphate <=> Nicotinate + 5-Phospho-alpha-D-ribose 1-diphosphate + ATP + H2O + H+ (R01724, EC 6.3.4.21). Catalysed by nicotinate phosphoribosyltransferase: pncB1 (S1361_15760).
  Nicotinate D-ribonucleotide => Nicotinate D-ribonucleoside. Nicotinate D-ribonucleotide + H2O <=> Nicotinate D-ribonucleoside + Orthophosphate (R03346, EC 3.1.3.5). Catalysed by 5'-nucleotidase: yhcR (S1361_18780); 5'-nucleotidase: nagD (S1361_15500).
  Nicotinate D-ribonucleoside <=> Nicotinate. Nicotinate D-ribonucleoside + Orthophosphate <=> Nicotinate + alpha-D-Ribose 1-phosphate + H+ (R02295, EC 2.4.2.1). Catalysed by purine-nucleoside phosphorylase: punA (S1361_24550).
  Deamino-NAD+ => Nicotinate D-ribonucleotide. Deamino-NAD+ + H2O <=> AMP + Nicotinate D-ribonucleotide (R03004, EC 3.6.1.22). Catalysed by NAD+ diphosphatase: nudC (S1361_25685).
  Nicotinamide => Nicotinate. Nicotinamide + H2O <=> Nicotinate + Ammonia (R01268, EC 3.5.1.19). Catalysed by nicotinamidase/pyrazinamidase: S1361_15765.
  NAD+ => Nicotinamide D-ribonucleotide. NAD+ + H2O <=> AMP + Nicotinamide D-ribonucleotide (R00103, EC 3.6.1.22). Catalysed by NAD+ diphosphatase: nudC.
  Nicotinamide D-ribonucleotide <=> NAD+. ATP + Nicotinamide D-ribonucleotide <=> Diphosphate + NAD+ (R00137, EC 2.7.7.18). Catalysed by nicotinate-nucleotide adenylyltransferase: nadD.
  NAD+ => NADP+. ATP + NAD+ <=> ADP + NADP+ (R00104, EC 2.7.1.23). Catalysed by NAD+ kinase: ppnK1 (S1361_04145), ppnK2 (S1361_09810).
  NAD+ => Nicotinamide. NAD+ + Histone N6-acetyl-L-lysine + H2O <=> Nicotinamide + Histone-L-lysine + O-Acetyl-ADP-ribose + H+ (R10633, EC 2.3.1.286). Catalysed by NAD-dependent protein deacetylase/lipoamidase: cobB2 (S1361_32205).
  NAD+ => Nicotinamide. NAD+ + Protein N6-acetyl-L-lysine + H2O <=> Nicotinamide + Protein lysine + O-Acetyl-ADP-ribose + H+ (R10634, EC 2.3.1.286). Catalysed by NAD-dependent protein deacetylase/lipoamidase: cobB2.
  Nicotinamide D-ribonucleotide => Nicotinate D-ribonucleotide. Nicotinamide D-ribonucleotide + H2O <=> Nicotinate D-ribonucleotide + Ammonia (R02322, EC 3.5.1.42). Catalysed by nicotinamide-nucleotide amidase: cinA (S1361_28500).
  Nicotinamide D-ribonucleotide => Nicotinamide-beta-riboside. Nicotinamide D-ribonucleotide + H2O <=> Nicotinamide-beta-riboside + Orthophosphate (R02323, EC 3.1.3.5). Catalysed by 5'-nucleotidase: yhcR; 5'-nucleotidase: nagD.
  Nicotinamide-beta-riboside <=> Nicotinamide. Nicotinamide-beta-riboside + Orthophosphate <=> Nicotinamide + alpha-D-Ribose 1-phosphate (R02294, EC 2.4.2.1). Catalysed by purine-nucleoside phosphorylase: punA.

## Modules complete in this genome
  NAD biosynthesis, aspartate => quinolinate => NAD (M00115)
